Pathway: Novobiocin biosynthesis - Rathayibacter sp. VKM Ac-2759
KEGG pathway rath00401
Organism: Rathayibacter sp. VKM Ac-2759 (Prokaryotes > Bacteria > Actinomycetota > Rathayibacter)
Genes are placed on KEGG's reference pathway by orthology. The organism may not use every step.
Only part of this genome's gene assignments is listed here.
Class: Metabolism > Biosynthesis of other secondary metabolites

## Reactions
L-Tyrosine <=> 3-(4-Hydroxyphenyl)pyruvate. L-Tyrosine + 2-Oxoglutarate <=> 3-(4-Hydroxyphenyl)pyruvate + L-Glutamate (R00734, EC 2.6.1.1). Catalysed by aspartate aminotransferase: GSU68_04255.
